Organism: Caenimonas sedimenti. Proteins placed by automatic annotation (unreviewed entries).

Sub-pathway: L-cysteine from L-serine
Step 2 of 2: cysteine synthase (EC 2.5.1.47). Genes: cysK (FN976_28625, A0A562ZD78), cysM (FN976_06140, A0A562ZUX9)
  O-acetyl-L-serine + hydrogen sulfide = L-cysteine + acetate [RHEA:14829]

Pathway: L-cysteine biosynthesis (amino-acid biosynthesis) in Caenimonas sedimenti.
